# Protein translocation > nucleus > nucleocytoplasmic transport > nuclear pore complex (NPC) > linker subcomplex

Organism: Salvia bowleyana
Source: MapMan bin assignment (PLAZA 5.0)

Protein translocation > nucleus > nucleocytoplasmic transport > nuclear pore complex (NPC) > linker subcomplex > scaffold nucleoporin (NUP93) (2):
SalBow6G3234, SalBow1G6094

Identifier: 23.5.1.1.3
Parent bin: Protein translocation > nucleus > nucleocytoplasmic transport > nuclear pore complex (NPC)
Child terms with annotated genes: Protein translocation > nucleus > nucleocytoplasmic transport > nuclear pore complex (NPC) > linker subcomplex > scaffold nucleoporin (NUP93) (2)
